Gluconeogenesis in Desulfitobacterium hafniense Y51

Class: Carbohydrate biosynthesis. Proteins placed by automatic annotation (unreviewed entries).

Member: pyruvate, water dikinase (EC 2.7.9.2). Genes: DSY3071 (Q24SY2)
  pyruvate + ATP + H2O = phosphoenolpyruvate + AMP + phosphate + 2 H(+) [RHEA:11364]
Member: triose-phosphate isomerase (EC 5.3.1.1). Genes: tpiA (DSY4840, Q24MW3), DSY1505 (Q24XE8)
  D-glyceraldehyde 3-phosphate = dihydroxyacetone phosphate [RHEA:18585]
Member: phosphoenolpyruvate carboxykinase (ATP) (EC 4.1.1.49). Genes: pck (DSY4203, Q24PQ0)
  oxaloacetate + ATP = phosphoenolpyruvate + ADP + CO2 [RHEA:18617]
Member: L-serine ammonia-lyase (EC 4.3.1.17). Genes: DSY2676 (Q24U27)
  L-serine = pyruvate + NH4(+) [RHEA:19169]
